Carbohydrate metabolism > sorbitol metabolism > sorbitol dehydrogenase
Selaginella moellendorffii, MapMan bin assignment (PLAZA 5.0)

Identifier: 3.5.2
Parent bin: Carbohydrate metabolism > sorbitol metabolism

Genes assigned to this bin (1):
- SMO298G0033
